Pathway: Glycerolipid metabolism - Rousettus aegyptiacus (Egyptian rousette)
KEGG pathway ray00561
Organism: Rousettus aegyptiacus (Egyptian rousette) (Eukaryotes > Animals > Mammals > Chiroptera)
Projected from a reference pathway through KEGG orthologs, so not all of it need apply to this organism.
Class: Metabolism > Lipid metabolism

Triacylglycerol biosynthesis (module M00089, complete in this genome):
(1) sn-Glycerol 3-phosphate => 1-Acyl-sn-glycerol 3-phosphate. sn-Glycerol 3-phosphate + Acyl-CoA <=> 1-Acyl-sn-glycerol 3-phosphate + CoA (R00851, EC 2.3.1.15). Catalysed by glycerol-3-phosphate O-acyltransferase 1/2: GPAT2 (107509944), GPAM (107518265); glycerol-3-phosphate O-acyltransferase 3/4: GPAT4 (107501343), GPAT3 (107516453).
(2) 1-Acyl-sn-glycerol 3-phosphate => Phosphatidate. Phosphatidate + CoA <=> 1-Acyl-sn-glycerol 3-phosphate + Acyl-CoA (R02241, EC 2.3.1.51). Catalysed by lysophosphatidate acyltransferase: AGPAT1 (107498453), AGPAT2 (107514885); lysocardiolipin and lysophospholipid acyltransferase: LCLAT1 (107505761); lysophospholipid acyltransferase 1/2: MBOAT2 (107498269), MBOAT1 (107501690); lysophosphatidic acid acyltransferase / lysophosphatidylinositol acyltransferase: AGPAT3 (107510200), AGPAT4 (107514742); lysophosphatidiate acyltransferase: AGPAT5 (107504265).
(3) Phosphatidate => 1,2-Diacyl-sn-glycerol. Phosphatidate + H2O <=> 1,2-Diacyl-sn-glycerol + Orthophosphate (R02239, EC 3.1.3.4). Catalysed by phospholipid phosphatase: PLPP2 (107500958), PLPP1 (107509645), PLPP3 (107518343); phosphatidate phosphatase LPIN: LPIN3 (107506743), LPIN1 (107510847), LPIN2 (107516821); diacylglycerol diphosphate phosphatase / phosphatidate phosphatase: PLPP4 (107513001), PLPP5 (107515965).
(4) 1,2-Diacyl-sn-glycerol => Triacylglycerol. Triacylglycerol + CoA <=> 1,2-Diacyl-sn-glycerol + Acyl-CoA (R02251, EC 2.3.1.20). Catalysed by diacylglycerol O-acyltransferase 1: DGAT1 (107503468); diacylglycerol O-acyltransferase 2: DGAT2 (107519183); 2-acylglycerol O-acyltransferase 3: MOGAT3 (107511755).

Acylglycerol degradation (module M00098, complete in this genome):
(1) Triacylglycerol => 1,2-Diacyl-sn-glycerol. Triacylglycerol + H2O <=> 1,2-Diacyl-sn-glycerol + Fatty acid (R02250, EC 3.1.1.3). Catalysed by bile salt-stimulated lipase: CEL (107504583); patatin-like phospholipase domain-containing protein 3: PNPLA3 (107505539); pancreatic triacylglycerol lipase: 107509731; pancreatic lipase-related protein 2: PNLIPRP2 (107509732); pancreatic lipase-related protein 3: PNLIPRP3 (107509730); patatin-like phospholipase domain-containing protein 2: PNPLA2 (107507296); hepatic triacylglycerol lipase: LIPC (107518603); endothelial lipase: LIPG (107504693).
(2) 1,2-Diacyl-sn-glycerol => 1-Acylglycerol. 1,2-Diacyl-sn-glycerol + H2O <=> 1-Acylglycerol + Fatty acid (R02687, EC 3.1.1.3). Catalysed by bile salt-stimulated lipase: CEL; patatin-like phospholipase domain-containing protein 3: PNPLA3; pancreatic triacylglycerol lipase: 107509731; pancreatic lipase-related protein 2: PNLIPRP2; pancreatic lipase-related protein 3: PNLIPRP3; patatin-like phospholipase domain-containing protein 2: PNPLA2; hepatic triacylglycerol lipase: LIPC; endothelial lipase: LIPG.
(3) 1-Acylglycerol => Glycerol. 1-Acylglycerol + H2O <=> Glycerol + Fatty acid (R01351, EC 3.1.1.23). Catalysed by acylglycerol lipase: MGLL (107498621); abhydrolase domain-containing protein 16A: ABHD16A (107498483).

Further reactions:
Glycerol => sn-Glycerol 3-phosphate. ATP + Glycerol <=> ADP + sn-Glycerol 3-phosphate (R00847, EC 2.7.1.30). Catalysed by glycerol kinase: GK (107503637), GK2 (107515531).
1-Acylglycerol => 1-Acyl-sn-glycerol 3-phosphate. ATP + 1-Acylglycerol <=> ADP + 1-Acyl-sn-glycerol 3-phosphate (R02757, EC 2.7.1.94). Catalysed by acylglycerol kinase: AGK (107504454).
1-Acylglycerol => 1,2-Diacyl-sn-glycerol. Acyl-CoA + 1-Acylglycerol <=> CoA + 1,2-Diacyl-sn-glycerol (R03755, EC 2.3.1.22). Catalysed by 2-acylglycerol O-acyltransferase 3: MOGAT3; 2-acylglycerol O-acyltransferase 1: MOGAT1 (107516779); DGAT1/2-independent enzyme synthesizing storage lipids: TMEM68 (107500720).
1,2-Diacyl-sn-glycerol => Phosphatidate. ATP + 1,2-Diacyl-sn-glycerol <=> ADP + Phosphatidate (R02240, EC 2.7.1.107). Catalysed by diacylglycerol kinase (ATP): DGKI (107499061), DGKD (107505003), DGKB (107507805), DGKZ (107511863), DGKK (107514994), DGKE (107515792), DGKH (107517440), DGKQ (107518006), DGKG (107518247), DGKA (107521253), DGKB (107521305).
Digalactosyl-diacylglycerol => 1,2-Diacyl-3-beta-D-galactosyl-sn-glycerol. Digalactosyl-diacylglycerol + H2O <=> 1,2-Diacyl-3-beta-D-galactosyl-sn-glycerol + D-Galactose (R04470, EC 3.2.1.22). Catalysed by alpha-galactosidase: GLA (107503618).
Triacylglycerol => Fatty acid + 1,2-Diacyl-sn-glycerol. Glycerol + Fatty acid <=> Triacylglycerol (R01350, EC 3.1.1.34). Catalysed by lipoprotein lipase: LPL (107503749).
1-Acylglycerol => 1,2-Diacyl-sn-glycerol. 2,3-Dehydroacyl-CoA + 1-Acylglycerol <=> CoA + 1,2-Diacyl-sn-glycerol (R03756, EC 2.3.1.22). Catalysed by 2-acylglycerol O-acyltransferase 3: MOGAT3; 2-acylglycerol O-acyltransferase 1: MOGAT1; DGAT1/2-independent enzyme synthesizing storage lipids: TMEM68.
Glycerone => Glycerone phosphate. ATP + Glycerone <=> ADP + Glycerone phosphate (R01011, EC 2.7.1.29). Catalysed by triose/dihydroxyacetone kinase / FAD-AMP lyase (cyclizing): TKFC (107504751).
Glycerol <=> D-Glyceraldehyde. Glycerol + NAD+ <=> D-Glyceraldehyde + NADH + H+ (R01036, EC 1.1.1.21). Catalysed by aldehyde reductase: 107510482, 107512775, 107512840.
D-Glyceraldehyde <=> D-Glycerate. D-Glyceraldehyde + NAD+ + H2O <=> D-Glycerate + NADH + H+ (R01752, EC 1.2.1.3). Catalysed by aldehyde dehydrogenase (NAD+): ALDH16A1 (107498816), ALDH3A2 (107511066), ALDH1B1 (107511660), ALDH2 (107513257); aldehyde dehydrogenase family 9 member A1: ALDH9A1 (107512731); aldehyde dehydrogenase family 7 member A1: ALDH7A1 (107498603).
D-Glycerate => 2-Phospho-D-glycerate. D-Glycerate + ATP <=> 2-Phospho-D-glycerate + ADP (R08572, EC 2.7.1.165). Catalysed by glycerate 2-kinase: GLYCTK (107498585).
Glycerol <=> D-Glyceraldehyde. Glycerol + NADP+ <=> D-Glyceraldehyde + NADPH + H+ (R01041, EC 1.1.1.2, 1.1.1.21). Catalysed by alcohol dehydrogenase (NADP+): AKR1A1 (107506894); aldehyde reductase: 107510482, 107512775, 107512840.

Modules complete in this genome:
Acylglycerol degradation (M00098)
Triacylglycerol biosynthesis (M00089)
